Organism: Chlorobium ferrooxidans DSM 13031. Proteins placed by automatic annotation (unreviewed entries).

Sub-pathway: D-alanine from L-alanine
Step 1 of 1: alanine racemase (EC 5.1.1.1). Genes: CferDRAFT_1039 (Q0YRU7)
  L-alanine = D-alanine [RHEA:20249]

Pathway: D-alanine biosynthesis (amino-acid biosynthesis) in Chlorobium ferrooxidans DSM 13031.
